Organism: Segnochrobactrum spirostomi. Proteins placed by automatic annotation (unreviewed entries).

Member: cytochrome-c oxidase (EC 7.1.1.9). Genes: ctaD (F0357_14885, A0A6A7Y441)
  4 Fe(II)-[cytochrome c] + O2 + 8 H(+)(in) = 4 Fe(III)-[cytochrome c] + 2 H2O + 4 H(+)(out) [RHEA:11436]

Pathway: oxidative phosphorylation (energy metabolism) in Segnochrobactrum spirostomi.
